MapMan bin: Protein homeostasis > ubiquitin-proteasome system > 26S proteasome > 20S core particle > alpha-type components > component alpha type-1
Species: Oryza brachyantha
Database: MapMan bin assignment (PLAZA 5.0)
Identifier: 19.2.5.1.1.1
Parent bin: Protein homeostasis > ubiquitin-proteasome system > 26S proteasome > 20S core particle > alpha-type components

Genes assigned to this bin (2):
- LOC102707510 (proteasome subunit alpha type-6-like)
- LOC102709255 (proteasome subunit alpha type-6)
